Organism: Erythrobacter litoralis HTCC2594, genome GCF_000013005.1 (Alphaproteobacteria); 6 of 9 orthologous groups of one pathway present.

- UbiA, 4-hydroxybenzoate polyprenyltransferase (COG0382; EC 2.5.1.39): EL2594_RS02890 (WP_041685015.1, 303 aa)
- UbiH, 2-polyprenyl-6-methoxyphenol hydroxylase (COG0654; EC 1.14.13.240): EL2594_RS09025 (WP_011414748.1, 406 aa)
- AarF, Probable protein kinase of UbiI (COG0661): EL2594_RS05075 (WP_011413956.1, 444 aa), EL2594_RS10410 (WP_011415028.1, 518 aa), EL2594_RS10670 (WP_011415083.1, 506 aa), EL2594_RS14645 (WP_006834199.1, 528 aa)
- UbiG, 2-polyprenyl-6-hydroxyphenol methylase (COG2227; EC 2.1.1.222): EL2594_RS15405 (WP_011415821.1, 240 aa)
- COQ7, Demethoxyubiquinone hydroxylase (COG2941; EC 1.14.99.60): EL2594_RS13040 (WP_011415565.1, 173 aa)
- COQ4, Ubiquinone biosynthesis protein COQ4 (COG5031; EC 4.1.1.130): EL2594_RS05475 (WP_233994317.1, 280 aa), EL2594_RS05485 (WP_011414036.1, 261 aa), EL2594_RS14700 (WP_233994289.1, 251 aa)
Not found in this genome: UbiC (COG3161), UbiD (COG0043), UbiX (COG0163)

Pathway or system: Ubiquinone biosynthesis.
